Clusters of the STRING functional association network
Organism: Babesia bovis

SNARE binding, and Vesicle tethering complex: 17.m07158, 17.m07173, 17.m10659, 17.m07349, 17.m07568, 17.m07600, 17.m07641, 17.m07685, 17.m07923, 17.m07992, 23.m06409, 23.m06372, 23.m06341, 23.m06270, 23.m06309, 23.m06320, 23.m05915, 23.m05932, 18.m06005, 18.m06230, 18.m06282, 18.m06388, 18.m06430, 18.m06433, 18.m06598, 21.m03040, 19.m02129, 19.m02030, 19.m02303, 19.m02223, 19.m02073, 16.m00764
SNARE binding, and Intra-Golgi traffic: 17.m07158, 17.m10659, 17.m07349, 17.m07568, 17.m07992, 23.m06409, 23.m06270, 23.m06309, 23.m06320, 23.m05915, 18.m06005, 18.m06230, 18.m06282, 18.m06388, 18.m06430, 18.m06433, 18.m06598, 21.m03040, 19.m02129, 19.m02030, 19.m02303, 16.m00764
SNAP receptor activity, and Syntaxin binding: 17.m07349, 17.m07568, 23.m06270, 23.m06309, 23.m06320, 23.m05915, 18.m06282, 18.m06388, 18.m06430, 18.m06433, 18.m06598, 21.m03040, 19.m02129, 19.m02030, 19.m02303, 16.m00764
SNAP receptor activity, and SNARE complex disassembly: 17.m07568, 23.m06270, 23.m06309, 23.m06320, 18.m06282, 18.m06388, 18.m06433, 18.m06598, 21.m03040, 19.m02129, 16.m00764
SNARE complex disassembly, and Longin domain: 17.m07568, 18.m06282, 18.m06388, 18.m06433, 18.m06598
Retrograde transport at the Trans-Golgi-Network: 17.m07158, 17.m10659, 17.m07992, 23.m06409, 18.m06005, 18.m06230
Mixed, incl. Ribosomal small subunit assembly, and Ribosomal_S15: 17.m07096, 17.m07650, 17.m07719, 17.m07741, 17.m07771, 23.m05809, BBOV_IV009980, 18.m06264, BBOV_I000230, BBOV_V000340
HOPS complex, and Microbody: 17.m07173, 17.m07600, 17.m07641, 17.m07685, 17.m07923, 23.m06372, 23.m06341, 23.m05932, 19.m02223, 19.m02073
HOPS complex: 17.m07641, 17.m07923, 23.m06372, 23.m05932, 19.m02073
Coated vesicle, and ArfGAP domain superfamily: BBOV_III000560, 17.m10663, BBOV_III003440, BBOV_III003670, 17.m07380, 17.m07564, 17.m07801, 17.m07835, 17.m07862, 17.m07964, 23.m06547, 23.m05984, 23.m06099, BBOV_IV006450, 23.m05733, BBOV_IV007640, 23.m05854, 23.m06123, 23.m06168, 23.m05992, 23.m06387, 23.m06323, 18.m05998, 18.m06157, 18.m06245, BBOV_II004300, 18.m06440, 18.m06631, 21.m02727, BBOV_IV001120, 16.m00937
Golgi-to-ER retrograde transport, and Small GTPase superfamily, ARF type: BBOV_III000560, 17.m10663, BBOV_III003440, 17.m07380, 17.m07564, 17.m07801, 17.m07835, 17.m07862, 23.m06547, 23.m06099, 23.m05733, 23.m06123, 23.m06168, 23.m05992, 23.m06323, 18.m06157, 18.m06245, 18.m06440, BBOV_IV001120, 16.m00937
COPI vesicle coat, and GOLD domain: BBOV_III000560, 17.m10663, BBOV_III003440, 17.m07564, 17.m07801, 17.m07835, 17.m07862, 23.m06547, 23.m06099, 23.m05733, 23.m06168, 23.m05992, 18.m06157, 18.m06245, 16.m00937
COPI vesicle coat: BBOV_III000560, 17.m10663, 17.m07835, 17.m07862, 23.m06099, 23.m06168, 23.m05992, 18.m06157, 18.m06245, 16.m00937
COPI vesicle coat: 17.m07862, 23.m06099, 23.m05992, 18.m06157, 18.m06245
Ribosomal small subunit assembly, and Ribosomal protein S11 superfamily: 17.m07719, 17.m07741, BBOV_IV009980, 18.m06264, BBOV_I000230
ArfGAP domain superfamily, and Small GTPase superfamily, ARF type: 17.m07380, 23.m06123, 23.m06323, 18.m06440, BBOV_IV001120
ER to Golgi transport vesicle membrane, and Golgi Cisternae Pericentriolar Stack Reorganization: BBOV_III003670, 17.m07964, 23.m05984, BBOV_IV006450, BBOV_IV007640, 23.m05854, 23.m06387, 18.m05998, BBOV_II004300, 18.m06631, 21.m02727
ER to Golgi transport vesicle membrane: BBOV_III003670, 23.m05984, 23.m05854, 18.m06631, 21.m02727
RAB GEFs exchange GTP for GDP on RABs, and RAB geranylgeranylation: 17.m07126, BBOV_III002670, 17.m07260, BBOV_III004450, 17.m07583, 17.m07585, BBOV_III006720, 17.m10679, 17.m07834, 23.m06348, 23.m05740, 23.m06000, BBOV_IV011660, 18.m06194, 18.m06476, BBOV_II005980, 18.m06533, 18.m06576, 21.m02912, 21.m02925, 21.m03063, 21.m02829, 19.m02085, 17.m07097
RAB geranylgeranylation, and GDP dissociation inhibitor: 17.m07126, BBOV_III002670, 17.m07260, BBOV_III004450, 17.m10679, 17.m07834, BBOV_IV011660, 18.m06476, BBOV_II005980, 18.m06576, 21.m02925, 21.m03063, 21.m02829, 19.m02085
RAB geranylgeranylation: 17.m07126, 17.m07260, BBOV_III004450, 17.m10679, 17.m07834, BBOV_II005980, 21.m02925
TRAPP complex: 17.m07583, 17.m07585, BBOV_III006720, 23.m06348, 23.m05740, 23.m06000, 18.m06533
Mixed, incl. AP-type membrane coat adaptor complex, and Retromer complex: 17.m07171, 17.m07270, 17.m07475, 17.m07592, 17.m07768, 17.m07782, 17.m07919, 23.m06325, 23.m06414, 23.m05957, 23.m05964, 23.m05999, 23.m06363, 23.m06580, 23.m06467, 23.m06432, 23.m06517, 23.m05891, 18.m06247, 18.m06255, 18.m06283, 18.m06309, 18.m06555, 21.m02995, 21.m02755, 21.m02773, 21.m02865, 19.m02388, 19.m02079, 19.m02100, 16.m00747, 16.m00777
Mixed, incl. AP-type membrane coat adaptor complex, and Retromer complex: 17.m07270, 17.m07475, 17.m07592, 17.m07768, 17.m07782, 23.m06414, 23.m05964, 23.m05999, 23.m06363, 23.m06580, 23.m06467, 23.m06432, 23.m06517, 18.m06247, 18.m06283, 18.m06309, 18.m06555, 21.m02995, 21.m02755, 21.m02773, 19.m02388, 19.m02079, 19.m02100, 16.m00747, 16.m00777
AP-type membrane coat adaptor complex, and Lysosome Vesicle Biogenesis: 17.m07270, 17.m07475, 17.m07592, 23.m06414, 23.m05964, 23.m06363, 23.m06580, 23.m06432, 23.m06517, 18.m06309, 18.m06555, 21.m02995, 21.m02755, 21.m02773, 19.m02388, 19.m02100
Clathrin-coated pit, and HEAT repeats: 17.m07475, 17.m07592, 23.m06414, 23.m06580, 21.m02773, 19.m02388
Lysosome Vesicle Biogenesis, and Mu homology domain: 17.m07270, 23.m05964, 23.m06363, 23.m06432, 23.m06517, 18.m06309, 18.m06555, 21.m02755
Retromer complex, and Receptor: 17.m07768, 17.m07782, 23.m05999, 18.m06283, 19.m02079
Rab-GAP-TBC domain: 17.m07269, 17.m07883, 23.m06023, 18.m06199, 18.m06636
MHC class II antigen presentation, and Extracellular space: 17.m10482, 17.m07331, 17.m10516, 17.m07566, BBOV_III010060, 17.m07875, 23.m05917, 23.m06535, 23.m06476, 23.m06138, 23.m06120, 18.m05995, 18.m06027, 21.m02897, 16.m00694
MHC class II antigen presentation: 17.m10482, 17.m07331, 17.m10516, 17.m07875, 23.m06535, 23.m06476, 23.m06138, 23.m06120, 18.m05995, 16.m00694
Pepsin-like domain, and Peptidase C1A: 17.m07875, 23.m06476, 23.m06138, 23.m06120, 18.m05995
PI Metabolism: 17.m07596, 17.m10687, 23.m05945, 23.m06179, 23.m05829, 23.m06338, 23.m05797, 23.m05939, 18.m06228, BBOV_II006120, 18.m06619, 18.m06640
Inositol lipid-mediated signaling, and PI5P Regulates TP53 Acetylation: 23.m05829, 23.m06338, 23.m05797, 18.m06228, 18.m06619
Mixed, incl. E1-E2 ATPase, and SLC-mediated transmembrane transport: 17.m10668, 17.m07188, 17.m07494, 17.m10574, 17.m07665, 17.m10682, 17.m10626, 17.m10649, 17.m07971, 23.m05934, 23.m05793, 23.m05972, 23.m06357, 23.m06567, 23.m06075, 23.m06211, 23.m05997, 23.m06185, 18.m06311, 18.m09998, 18.m06463, 18.m06474, 18.m06547, 18.m06548, 18.m06605, 21.m02975, 21.m02872, 21.m03018, 21.m02860, 21.m02979, 19.m02131, 19.m02120, 19.m02390, 19.m02312, 19.m02378, 19.m02101, 16.m00775
Mixed, incl. E1-E2 ATPase, and SLC-mediated transmembrane transport: 17.m07188, 17.m07494, 17.m10574, 17.m07665, 17.m10682, 17.m10626, 17.m10649, 23.m05934, 23.m05793, 23.m06567, 23.m06075, 23.m05997, 23.m06185, 18.m06311, 18.m09998, 18.m06463, 18.m06474, 18.m06547, 18.m06548, 18.m06605, 21.m02975, 21.m02872, 21.m03018, 21.m02860, 21.m02979, 19.m02120, 19.m02390, 19.m02312, 19.m02101, 16.m00775
Mixed, incl. E1-E2 ATPase, and CDC50/LEM3 family: 17.m07188, 17.m07665, 17.m10682, 17.m10626, 17.m10649, 23.m05934, 23.m06567, 23.m06075, 23.m05997, 23.m06185, 18.m06311, 18.m06463, 18.m06474, 18.m06547, 18.m06548, 18.m06605, 21.m02975, 21.m03018, 21.m02979, 19.m02120, 19.m02312, 16.m00775
E1-E2 ATPase, and CDC50/LEM3 family: 17.m07188, 17.m07665, 17.m10682, 23.m05934, 23.m06567, 23.m06075, 23.m05997, 23.m06185, 18.m06474, 18.m06547, 18.m06548, 21.m02975, 21.m03018, 21.m02979, 19.m02120, 19.m02312, 16.m00775
E1-E2 ATPase, and CDC50/LEM3 family: 17.m07665, 17.m10682, 23.m05934, 23.m06567, 23.m05997, 18.m06474, 21.m02975, 21.m03018, 19.m02120, 16.m00775
E1-E2 ATPase, and Ion gated channel activity: 17.m10682, 23.m06567, 21.m02975, 21.m03018, 19.m02120
